KBase model GCF_000316575.1: Cysteine and methionine metabolism
Organism: Calothrix sp. PCC 7507
16 reactions and 25 genes.
The model file names no subsystems; reactions are grouped by the subsystem or pathway that their identifiers have in BiGG, VMH, KEGG or MetaCyc, so a group may be only a fragment of its pathway.

1. acetyl-CoA:L-serine O-acetyltransferase (rxn00423_c0), EC 2.3.1.30
   Acetyl-CoA + L-Serine → CoA + O-Acetyl-L-serine  (cytosol)
   Genes: CAL7507_RS25760 and CAL7507_RS25885 and CAL7507_RS06595 and CAL7507_RS15680 and CAL7507_RS00285

2. O3-acetyl-L-serine:hydrogen-sulfide 2-amino-2-carboxyethyltransferase (rxn00649_c0), EC 2.5.1.47, 2.5.1.65
   H2S + O-Acetyl-L-serine → Acetate + L-Cysteine  (cytosol)
   Genes: (CAL7507_RS18180 and CAL7507_RS06585 and CAL7507_RS00750) or CAL7507_RS11290

3. L-Cysteine hydrogen-sulfide-lyase (deaminating; pyruvate-forming) (rxn00566_c0), EC 4.1.99.1, 4.4.1.1, 4.4.1.28
   H2O + L-Cysteine → NH3 + Pyruvate + H+ + H2S  (cytosol)
   Genes: CAL7507_RS29395

4. O4-succinyl-L-homoserine:hydrogen sulfide S-(3-amino-3-carboxypropyl)transferase (rxn05957_c0), EC 2.5.1.-, 2.5.1.48
   H2S + O-Succinyl-L-homoserine → Succinate + Homocysteine  (cytosol)
   Genes: CAL7507_RS11210

5. 5-Methyltetrahydrofolate:L-homocysteine S-methyltransferase (rxn00693_c0), EC 2.1.1.13
   Homocysteine + 5-Methyltetrahydrofolate ⇌ L-Methionine + Tetrahydrofolate  (cytosol)
   Genes: CAL7507_RS04625

6. ATP:L-methionine S-adenosyltransferase (rxn00126_c0), EC 2.5.1.6
   H2O + ATP + L-Methionine → Phosphate + PPi + S-Adenosyl-L-methionine + H+  (cytosol)
   Genes: CAL7507_RS13800

7. L-methionine:oxidized-thioredoxin S-oxidoreductase (rxn06077_c0), EC 1.8.4.13, 1.8.4.14
   H2O + L-Methionine + trdox ⇌ L-Methionine S-oxide + trdrd  (cytosol)
   Genes: CAL7507_RS01935 and CAL7507_RS25295

8. O-acetyl-L-homoserine acetate-lyase (L-homocysteine forming) (rxn06078_c0)
   H2S2O3 + O-Acetyl-L-homoserine + trdrd → Acetate + H+ + Sulfite + Homocysteine + trdox  (cytosol)
   Genes: CAL7507_RS11210 and CAL7507_RS16125 and CAL7507_RS00230

9. S-Adenosyl-L-homocysteine hydrolase (rxn00141_c0), EC 3.3.1.1
   H2O + S-Adenosyl-homocysteine ⇌ Homocysteine + Adenosine  (cytosol)
   Genes: CAL7507_RS22285

10. O-acetyl-L-homoserine:hydrogen sulfide S-(3-amino-3-carboxypropyl)transferase (rxn00952_c0), EC 2.5.1.49, 4.2.99.10
   H2S + O-Acetyl-L-homoserine → Acetate + Homocysteine  (cytosol)
   Genes: CAL7507_RS11210 and CAL7507_RS16125 and CAL7507_RS00230

11. S-methyl-5'-thioadenosine:phosphate S-methyl-5-thio-alpha-D-ribosyl-transferase (rxn01022_c0), EC 2.4.2.28
   Phosphate + 5-Methylthioadenosine ⇌ Adenine + methylthioribose-1-phosphate  (cytosol)
   Genes: CAL7507_RS15005

12. 5-Methylthio-5-deoxy-D-ribose-1-phosphate ketol-isomerase (rxn03057_c0), EC 5.3.1.23
   methylthioribose-1-phosphate ⇌ methylthioribulose-1-phosphate  (cytosol)
   Genes: CAL7507_RS29675

13. S-Methyl-5-thio-D-ribulose-1-phosphate hydro-lyase (rxn05104_c0), EC 4.2.1.109
   methylthioribulose-1-phosphate → H2O + 2,3-diketo5-methylthio-1-phosphopentane  (cytosol)
   Genes: CAL7507_RS06665

14. Acetyl-CoA:L-homoserine O-acetyltransferase (rxn01303_c0), EC 2.3.1.31
   Acetyl-CoA + L-Homoserine → CoA + O-Acetyl-L-homoserine  (cytosol)
   Genes: CAL7507_RS11215

15. 2-hydroxy-5-(methylthio)-3-oxopent-1-enyl phosphate phosphohydrolase (rxn05106_c0), EC 3.1.3.77, 3.1.3.87
   H2O + 2-Hydroxy-3-keto-5-methylthiopentenyl-1-phosphate → Phosphate + 1,2-dihydroxy-3-keto-5-methylthiopentene  (cytosol)
   Genes: CAL7507_RS06670

16. 1,2-dihydroxy-5-(methylthio)pent-1-en-3-one:oxygen oxidoreductase (formate-forming) (rxn05092_c0), EC 1.13.11.54
   O2 + 1,2-dihydroxy-3-keto-5-methylthiopentene → Formate + 2 H+ + 4-methylthio 2-oxobutyrate  (cytosol)
   Genes: CAL7507_RS16475 and CAL7507_RS06675

Genes: CAL7507_RS25760, CAL7507_RS25885, CAL7507_RS06595, CAL7507_RS15680, CAL7507_RS00285, CAL7507_RS18180, CAL7507_RS06585, CAL7507_RS00750, CAL7507_RS11290, CAL7507_RS06665, CAL7507_RS29675, CAL7507_RS15005, CAL7507_RS11210, CAL7507_RS16125, CAL7507_RS00230, CAL7507_RS29395, CAL7507_RS13800, CAL7507_RS01935, CAL7507_RS25295, CAL7507_RS11215, CAL7507_RS16475, CAL7507_RS06675, CAL7507_RS04625, CAL7507_RS22285, CAL7507_RS06670